Glycine biosynthesis in Longibacter salinarum

Class: Amino-acid biosynthesis. Proteins placed by automatic annotation (unreviewed entries).

Sub-pathway: glycine from L-serine
Step 1 of 1: glycine hydroxymethyltransferase (EC 2.1.2.1). Genes: glyA (CRI94_09695, A0A2A8CY95)
  (6R)-5,10-methylene-5,6,7,8-tetrahydrofolate + glycine + H2O = (6S)-5,6,7,8-tetrahydrofolate + L-serine [RHEA:15481]
